Organism: Musa acuminata
Source: MapMan bin assignment (PLAZA 5.0)

Alpha-type components (15):
Ma02_g05410 Ma04_g00260 Ma04_g10040 Ma05_g21730 Ma06_g10590 Ma06_g12320 Ma06_g13120 Ma07_g22810 Ma08_g13280 Ma08_g24710 Ma10_g17540 Ma10_g18660 Ma10_g20550 Ma11_g06870 Ma11_g08760

Beta-type components (13):
Ma00_g02730, Ma02_g01620, Ma04_g01900, Ma05_g21050, Ma05_g26450, Ma07_g03870, Ma07_g15710, Ma08_g20580, Ma09_g07530, Ma09_g12790, Ma10_g09620, Ma11_g13750, Ma11_g15130

MapMan bin: Protein homeostasis > ubiquitin-proteasome system > 26S proteasome > 20S core particle
Identifier: 19.2.5.1
Parent bin: Protein homeostasis > ubiquitin-proteasome system > 26S proteasome
Child terms with annotated genes: Protein homeostasis > ubiquitin-proteasome system > 26S proteasome > 20S core particle > alpha-type components (15); Protein homeostasis > ubiquitin-proteasome system > 26S proteasome > 20S core particle > beta-type components (13)
